L-valine degradation in Atlantisia rogersi

Class: Amino-acid degradation. Proteins placed by automatic annotation (unreviewed entries).

Member: 3-hydroxyisobutyryl-CoA hydrolase (EC 3.1.2.4). Genes: Hibch (ATLROG_R03833, A0A7L3WTJ2)
  3-hydroxy-2-methylpropanoyl-CoA + H2O = 3-hydroxy-2-methylpropanoate + CoA + H(+) [RHEA:20888]
